3,4-dihydroxybenzoate biosynthesis in Halosaccharopolyspora lacisalsi

Class: Aromatic compound metabolism. Proteins placed by automatic annotation (unreviewed entries).

Sub-pathway: 3,4-dihydroxybenzoate from 3-dehydroquinate
Step 2 of 2: 3-dehydroshikimate dehydratase (EC 4.2.1.118). Genes: FHX42_001364 (A0A839DXE9)
  3-dehydroshikimate = 3,4-dihydroxybenzoate + H2O [RHEA:24848]
